# Lipopolysaccharide biosynthesis - Burkholderia territorii
KEGG pathway btei00540
Organism: Burkholderia territorii (Prokaryotes > Bacteria > Betaproteobacteria > Burkholderia)
Genes are placed on KEGG's reference pathway by orthology. The organism may not use every step.
Class: Metabolism > Glycan biosynthesis and metabolism

KDO2-lipid A biosynthesis, Raetz pathway, LpxL-LpxM type (module M00060, partly present):
(1) UDP-N-acetyl-alpha-D-glucosamine => UDP-3-O-(3-hydroxytetradecanoyl)-N-acetylglucosamine. (3R)-3-Hydroxytetradecanoyl-[acyl-carrier protein] + UDP-N-acetyl-alpha-D-glucosamine <=> Acyl-carrier protein + UDP-3-O-(3-hydroxytetradecanoyl)-N-acetylglucosamine (R04567, EC 2.3.1.129). Catalysed by UDP-N-acetylglucosamine acyltransferase: WS51_20375.
(2) UDP-3-O-(3-hydroxytetradecanoyl)-N-acetylglucosamine => UDP-3-O-(3-hydroxytetradecanoyl)-D-glucosamine. UDP-3-O-(3-hydroxytetradecanoyl)-N-acetylglucosamine + H2O <=> UDP-3-O-(3-hydroxytetradecanoyl)-D-glucosamine + Acetate (R04587, EC 3.5.1.108). Catalysed by UDP-3-O-[3-hydroxymyristoyl] N-acetylglucosamine deacetylase: WS51_13195, WS51_14215.
(3) UDP-3-O-(3-hydroxytetradecanoyl)-D-glucosamine => UDP-2,3-bis(3-hydroxytetradecanoyl)glucosamine. UDP-3-O-(3-hydroxytetradecanoyl)-D-glucosamine + (3R)-3-Hydroxytetradecanoyl-[acyl-carrier protein] <=> UDP-2,3-bis(3-hydroxytetradecanoyl)glucosamine + Acyl-carrier protein (R04550, EC 2.3.1.191). Catalysed by UDP-3-O-[3-hydroxymyristoyl] glucosamine N-acyltransferase: WS51_20385.
(4) UDP-2,3-bis(3-hydroxytetradecanoyl)glucosamine => Lipid X. UDP-2,3-bis(3-hydroxytetradecanoyl)glucosamine + H2O <=> UMP + Lipid X (R04549, EC 3.6.1.54). Catalysed by UDP-2,3-diacylglucosamine hydrolase: WS51_20765.
(5) UDP-2,3-bis(3-hydroxytetradecanoyl)glucosamine + Lipid X => Lipid A disaccharide. UDP-2,3-bis(3-hydroxytetradecanoyl)glucosamine + Lipid X <=> UDP + Lipid A disaccharide (R04606, EC 2.4.1.182). Catalysed by lipid-A-disaccharide synthase: WS51_20370.
(6) Lipid A disaccharide => 2,3,2'3'-Tetrakis(3-hydroxytetradecanoyl)-D-glucosaminyl-1,6-beta-D-glucosamine 1,4'-bisphosphate. ATP + Lipid A disaccharide <=> ADP + 2,3,2'3'-Tetrakis(3-hydroxytetradecanoyl)-D-glucosaminyl-1,6-beta-D-glucosamine 1,4'-bisphosphate (R04657, EC 2.7.1.130). Catalysed by tetraacyldisaccharide 4'-kinase: WS51_23165.
(7) 2,3,2'3'-Tetrakis(3-hydroxytetradecanoyl)-D-glucosaminyl-1,6-beta-D-glucosamine 1,4'-bisphosphate => 3-Deoxy-D-manno-octulosonyl-lipid IV(A). 2,3,2'3'-Tetrakis(3-hydroxytetradecanoyl)-D-glucosaminyl-1,6-beta-D-glucosamine 1,4'-bisphosphate + CMP-3-deoxy-D-manno-octulosonate <=> 3-Deoxy-D-manno-octulosonyl-lipid IV(A) + CMP (R04658, EC 2.4.99.12). Catalysed by 3-deoxy-D-manno-octulosonic-acid transferase: WS51_14760.
(8) 3-Deoxy-D-manno-octulosonyl-lipid IV(A) => KDO2-lipid IVA. 3-Deoxy-D-manno-octulosonyl-lipid IV(A) + CMP-3-deoxy-D-manno-octulosonate <=> KDO2-lipid IVA + CMP (R05074, EC 2.4.99.13). Catalysed by 3-deoxy-D-manno-octulosonic-acid transferase: WS51_14760.
(9) KDO2-lipid IVA => Lauroyl-KDO2-lipid IV(A). Dodecanoyl-[acyl-carrier protein] + KDO2-lipid IVA <=> Lauroyl-KDO2-lipid IV(A) + Acyl-carrier protein (R05146, EC 2.3.1.241). Catalysed by Kdo2-lipid IVA lauroyltransferase/acyltransferase: WS51_25780.
(10) Lauroyl-KDO2-lipid IV(A) => KDO2-lipid A. Reaction R05075. No gene is listed for this step.

Further reactions:
Lipid IVB => Deacyl-lipid IVB. Lipid IVB + H2O <=> Deacyl-lipid IVB + (R)-3-Hydroxymyristic acid (R12198, EC 3.1.1.-). Catalysed by lipid A 3-O-deacylase: WS51_24430.
2,3,2'3'-Tetrakis(3-hydroxytetradecanoyl)-D-glucosaminyl-1,6-beta-D-glucosamine 1,4'-bisphosphate => Deacyl-lipid IVA. 2,3,2'3'-Tetrakis(3-hydroxytetradecanoyl)-D-glucosaminyl-1,6-beta-D-glucosamine 1,4'-bisphosphate + H2O <=> Deacyl-lipid IVA + (R)-3-Hydroxymyristic acid (R12199, EC 3.1.1.-). Catalysed by lipid A 3-O-deacylase: WS51_24430.
KDO2-lipid A => (S)-2-Hydroxymyristate-modified lipid A. KDO2-lipid A + 2-Oxoglutarate + Oxygen <=> (S)-2-Hydroxymyristate-modified lipid A + Succinate + CO2 (R12210, EC 1.14.11.-). Catalysed by beta-hydroxylase: WS51_03745.
Octadecanoyl-[acyl-carrier protein] + H. pylori KDO2-lipid IVA <=> Stearoyl-KDO2-lipid IVA + Acyl-carrier protein (R12193, EC 2.3.1.-). Catalysed by Kdo2-lipid IVA lauroyltransferase/acyltransferase: WS51_25780.
3-Deoxy-D-manno-octulosonyl-lipid IV(A) + CMP-3-deoxy-D-manno-octulosonate <=> Di[3-deoxy-D-manno-octulosonyl]-lipid IV(A) + CMP (R06285, EC 2.4.99.13). Catalysed by 3-deoxy-D-manno-octulosonic-acid transferase: WS51_14760.

Other genes on the map:
WS51_14750: lipopolysaccharide heptosyltransferase I [K02841; EC 2.4.99.23]
WS51_15155: ADP-heptose--LPS heptosyltransferase [K02841; EC 2.4.99.23]
WS51_23590: ADP-heptose--LPS heptosyltransferase [K02843; EC 2.4.99.24]
WS51_21945: glycosyl transferase family 1 [K02849; EC 2.4.99.25]
